L-arabinose degradation via L-ribulose in Protaetiibacter intestinalis

Class: Carbohydrate degradation. Proteins placed by automatic annotation (unreviewed entries).

Sub-pathway: D-xylulose 5-phosphate from L-arabinose (bacterial route)
Step 1 of 3: L-arabinose isomerase (EC 5.3.1.4). Genes: araA (D7I47_01820, A0A387B5T4)
  beta-L-arabinopyranose = L-ribulose [RHEA:14821]
